Glutathione biosynthesis in Flagellimonas allohymeniacidonis

Class: Sulfur metabolism. Proteins placed by automatic annotation (unreviewed entries).

Sub-pathway: glutathione from L-cysteine and L-glutamate
Step 2 of 2: glutathione synthase (EC 6.3.2.3). Genes: gshB (EW142_03635, A0A4V6MMB2)
  gamma-L-glutamyl-L-cysteine + glycine + ATP = glutathione + ADP + phosphate + H(+) [RHEA:13557]
